A KEGG organism pathway
Organism: Haloquadratum walsbyi C23 (Prokaryotes > Archaea > Methanobacteriota > Haloquadratum)
Derived from the reference map by orthology, which does not show that the pathway is active here.

Reaction sequence 1 (genes listed for only part of it)
(1) D-Mannose => D-Mannose 6-phosphate. Reaction R01326. No gene is listed for this step.
(2) D-Mannose 6-phosphate <=> D-Mannose 1-phosphate (R01818, EC 5.4.2.8). Catalysed by phosphomannomutase / phosphoglucomutase: pmm1 (Hqrw_1027).
(3) D-Mannose 1-phosphate => GDP-mannose. GTP + D-Mannose 1-phosphate <=> Diphosphate + GDP-mannose (R00885, EC 2.7.7.13). Catalysed by mannose-1-phosphate guanylyltransferase: manC (Hqrw_3821).

Further reactions
- D-Fructose => D-Fructose 6-phosphate. ATP + D-Fructose <=> ADP + D-Fructose 6-phosphate (R00760, EC 2.7.1.4). Catalysed by fructokinase: Hqrw_3584.
- D-Fructose 1,6-bisphosphate => D-Fructose 6-phosphate. D-Fructose 1,6-bisphosphate + H2O <=> D-Fructose 6-phosphate + Orthophosphate (R00762, EC 3.1.3.11). Catalysed by fructose-1,6-bisphosphatase I: fbp (Hqrw_2021).
- D-Fructose 1,6-bisphosphate <=> D-Glyceraldehyde 3-phosphate. D-Fructose 1,6-bisphosphate <=> Glycerone phosphate + D-Glyceraldehyde 3-phosphate (R01068, EC 4.1.2.13). Catalysed by fructose-bisphosphate aldolase / 2-amino-3,7-dideoxy-D-threo-hept-6-ulosonate synthase: fba2 (Hqrw_1193).
- D-Glyceraldehyde 3-phosphate <=> Glycerone phosphate (R01015, EC 5.3.1.1). Catalysed by triosephosphate isomerase (TIM): tpiA (Hqrw_3884).
- D-Fructose 1-phosphate <=> Glycerone phosphate + D-Glyceraldehyde (R02568, EC 4.1.2.13). Catalysed by fructose-bisphosphate aldolase / 2-amino-3,7-dideoxy-D-threo-hept-6-ulosonate synthase: fba2.

This pathway is Fructose and mannose metabolism - Haloquadratum walsbyi C23.
KEGG pathway hwc00051
Class: Metabolism > Carbohydrate metabolism
